# ARNT
Organism: Homo sapiens
Evidence: text mining, prediction, high-throughput screens or automatic expansion of pathway diagrams; not curated as such by hand
Identifier: P27540
Protein name: Aryl hydrocarbon receptor nuclear translocator

Text-mined or predicted regulation:
1. ARNT (Aryl hydrocarbon receptor nuclear translocator) induces transcription of ARNT [ExTRI; PMID 11238907, 19833882, 22387692]
2. SP1 (Transcription factor Sp1) induces transcription of ARNT [ARACNe-GTEx, ExTRI, FANTOM4, DoRothEA confidence D; PMID 14529614, 9733792]
3. AHRR (Aryl hydrocarbon receptor repressor) represses transcription of ARNT [GEREDB; PMID 19251700]
4. DBP (D site-binding protein) induces transcription of ARNT [ExTRI; PMID 23567972]
5. FOS (Protein c-Fos) regulates transcription of ARNT [FANTOM4, PAZAR, DoRothEA confidence A; PMID 9733792]
6. JUN (Transcription factor Jun) regulates transcription of ARNT [FANTOM4, DoRothEA confidence D; PMID 9733792]
7. MYOD1 (Myoblast determination protein 1) induces transcription of ARNT [GEREDB; PMID 9733792]
8. NFIL3 (Nuclear factor interleukin-3-regulated protein) induces transcription of ARNT [ExTRI; PMID 23567972]
9. NPAS1 (Neuronal PAS domain-containing protein 1) represses transcription of ARNT [GEREDB; PMID 16954219]
10. SIM2 (Single-minded homolog 2) induces transcription of ARNT [ExTRI; PMID 9271372]
11. SP3 (Transcription factor Sp3) regulates transcription of ARNT [ARACNe-GTEx, FANTOM4, DoRothEA confidence D; PMID 9733792]
12. Transcription factors without a cited paper, each regulates transcription of ARNT: CEBPA, CTCF, ETS1, GATA3, HNF4A, SPI1, TFAP2C [PAZAR, DoRothEA confidence D]; CEBPB [ENCODE-proximal]; CEBPG [ReMap, DoRothEA confidence D]; E2F1 [RegNetwork, TRED, DoRothEA confidence D]; FOXA1 [HOCOMOCO, PAZAR, DoRothEA confidence C]